Heme O biosynthesis in Filimonas lacunae

Class: Porphyrin-containing compound metabolism. Proteins placed by automatic annotation (unreviewed entries).

Sub-pathway: heme O from protoheme
Step 1 of 1: heme o synthase (EC 2.5.1.141). Genes: ctaB (SAMN05421788_1011220, A0A1N7LYQ7)
  heme b + (2E,6E)-farnesyl diphosphate + H2O = Fe(II)-heme o + diphosphate [RHEA:28070]
